Organism: Bradyrhizobium japonicum USDA 6
Category: Metabolic
Propagated by homology from PW000817

## Description
The biosynthesis of threonine starts with oxalacetic acid interacting with an L-glutamic acid through an aspartate aminotransferase resulting in a oxoglutaric acid and an L-aspartic acid. The latter compound is then phosphorylated by an ATP driven Aspartate kinase resulting in an a release of an ADP and an L-aspartyl-4-phosphate. L-aspartyl-4-phosphate then interacts with a hydrogen ion through an NADPH driven aspartate semialdehyde dehydrogenase resulting in the release of a phosphate, an NADP and a L-aspartate-semialdehyde. The latter compound interacts with a hydrogen ion through a NADPH driven aspartate kinase / homoserine dehydrogenase resulting in the release of an NADP and a L-homoserine. L-homoserine is phosphorylated through an ATP driven homoserine kinase resulting in the release of an ADP, a hydrogen ion and a O-phosphohomoserine. O-phosphohomoserine then interacts with a water molecule and threonine synthase resulting in the release of a phosphate and an L-threonine.

## Proteins
Aspartate semialdehyde dehydrogenase; Membrane protein

## Genes in the diagram
nopE2, asd, thrA, lepA, nopV

## Compounds and other labels in the diagram
a [protein]-(L-serine/L-threonine) ; a [protein]-(L-serine/L-threonine) phosphate; Acetyl-CoA; Adenosine diphosphate; Adenosine triphosphate; Aminomalonic acid; Calcium; Coenzyme A; Glycine; Hydrogen Ion; L-2-Amino-3-oxobutanoic acid; L-Aspartate-semialdehyde; L-Aspartic acid; L-Aspartyl-4-phosphate; L-Glutamic acid; L-Homoserine; L-Threonine; NAD; NADH; NAD  H+; NADP; NADPH; O-Phosphohomoserine; Oxalacetic acid; Oxoglutaric acid; Phosphate; Protein; Pyridoxal 5'-phosphate; Water; Zinc (II) ion

## Reactions among these elements
1. L-Aspartyl-4-phosphate + NADPH + Hydrogen Ion => Phosphate + NADP + L-Aspartate-semialdehyde; enzyme: aspartate semialdehyde dehydrogenase, Aspartate semialdehyde dehydrogenase

Pathway: Threonine Biosynthesis (PW409882)